One subsystem of EMBL GEMs Micromonospora purpureochromogenes DSM 43821, a genome-scale metabolic model of Micromonospora purpureochromogenes DSM 43821: 21 reactions and 13 genes.
The model file names no subsystems; reactions are grouped by the subsystem or pathway that their identifiers have in BiGG, VMH, KEGG or MetaCyc, so a group may be only a fragment of its pathway.

reaction | equation | compartment | EC | gene rule | PMID
Homoserine O trans acetylase | Acetyl-CoA + L-Homoserine ⇌ Coenzyme A + O Acetyl L homoserine | cytosol | 2.3.1.31 | - | -
O acetylhomoserine  thiol  lyase | Hydrogen sulfide + O Acetyl L homoserine → Acetate + H+ + L-Homocysteine | cytosol | 2.5.1.49 | WP_088963066.1 | -
Adenosylhomocysteinase | S-Adenosyl-L-homocysteine + H2O ⇌ Adenosine + L-Homocysteine | cytosol | 3.3.1.1 | WP_088963845.1 | -
Cystathionine beta synthase | L-Homocysteine + L-Serine → L-Cystathionine + H2O | cytosol | 4.2.1.22 | WP_088963923.1 | -
Cystathionine g lyase | L-Cystathionine + H2O → 2-Oxobutanoate + L-Cysteine + Ammonium | cytosol | 4.4.1.1 | WP_088961198.1 or WP_088963066.1 | -
Metb1 | L-Cysteine + O Acetyl L homoserine → Acetate + L-Cystathionine + H+ | cytosol | 2.5.1.48 | WP_088963066.1 | -
Cystathionine b-lyase | L-Cystathionine + H2O → L-Homocysteine + Ammonium + Pyruvate | cytosol | 4.4.1.8 | WP_088963066.1 | -
Homocysteine S-methyltransferase | S-Adenosyl-L-methionine + L-Homocysteine → S-Adenosyl-L-homocysteine + H+ + L-Methionine | cytosol | 2.1.1.10 | WP_088960146.1 | -
S-adenosylhomocysteine nucleosidase | S-Adenosyl-L-homocysteine + H2O → Adenine + S-Ribosyl-L-homocysteine | cytosol | 3.2.2.9 | WP_088960872.1 | -
Cytosine 5 methyltransferase | S-Adenosyl-L-methionine + Cytosine ⇌ S-Adenosyl-L-homocysteine + H+ + 5-Methylcytosine | cytosol | 2.1.1.37 | - | -
Methionine adenosyltransferase | ATP + H2O + L-Methionine → S-Adenosyl-L-methionine + Phosphate + Diphosphate | cytosol | 2.5.1.6 | WP_088962719.1 | -
Methionine g lyase | H2O + L-Methionine → 2-Oxobutanoate + Ammonium + Methanethiol | cytosol | 4.4.1.11 | WP_088963066.1 | -
Methionine oxidation (spontaneous) | Hydrogen peroxide + L-Methionine → H2O + L-Methionine Sulfoxide | cytosol | - | none (spontaneous) | -
L-methionine-S-oxide reductase | L-Methionine Sulfoxide + Reduced thioredoxin → H2O + L-Methionine + Oxidized thioredoxin | cytosol | 1.8.4.14 | WP_088961402.1 or (WP_088959679.1 and WP_088963914.1) or (WP_088963914.1 and WP_088964107.1) | -
Methionine oxidation 2 (spontaneous) | Hydrogen peroxide + L-Methionine → H2O + L-methionine-R-sulfoxide | cytosol | - | none (spontaneous) | -
L-methionine-R-sulfoxide reductase | L-methionine-R-sulfoxide + Reduced thioredoxin → H2O + L-Methionine + Oxidized thioredoxin | cytosol | 1.8.4.14 | WP_088963296.1 | -
Methionine synthase | 5-Methyltetrahydrofolate + L-Homocysteine → H+ + L-Methionine + 5,6,7,8-Tetrahydrofolate | cytosol | 2.1.1.13 | WP_088962348.1 | -
O-succinylhomoserine lyase (L-cysteine) | L-Cysteine + O-Succinyl-L-homoserine → L-Cystathionine + H+ + Succinate | cytosol | 2.5.1.48 | WP_088963066.1 | -
Homoserine O-succinyltransferase | L-Homoserine + Succinyl-CoA → Coenzyme A + O-Succinyl-L-homoserine | cytosol | 2.3.1.46 | - | -
O-succinylhomoserine lyase (H2S) | Hydrogen sulfide + O-Succinyl-L-homoserine → H+ + L-Homocysteine + Succinate | cytosol | 2.5.1.48 | WP_088963066.1 | -
O succinylhomoserine lyase  elimination   reversible | H2O + O-Succinyl-L-homoserine → 2-Oxobutanoate + H+ + Ammonium + Succinate | cytosol | 4.2.99.9 | WP_088963066.1 | -

Subsystem: Methionine Metabolism